PpGpp biosynthesis in Zobellella denitrificans

Class: Purine metabolism. Proteins placed by automatic annotation (unreviewed entries).

Sub-pathway: ppGpp from GDP
Step 1 of 1: guanosine-3',5'-bis(diphosphate) 3'-diphosphatase (EC 3.1.7.2). Genes: AN401_00640 (A0A231MWA8)
  guanosine 3',5'-bis(diphosphate) + H2O = GDP + diphosphate + H(+) [RHEA:14253]

Sub-pathway: ppGpp from GTP
Step 2 of 2: guanosine-5'-triphosphate,3'-diphosphate diphosphatase (EC 3.6.1.40). Genes: gppA (AN401_17595, A0A291HTG8)
  guanosine 3'-diphosphate 5'-triphosphate + H2O = guanosine 3',5'-bis(diphosphate) + phosphate + H(+) [RHEA:13073]
